EMBL GEMs Megasphaera cerevisiae DSM 20462: Energy Metabolism
Organism: Megasphaera cerevisiae DSM 20462
6 reactions and 7 genes.
The model file names no subsystems; reactions are grouped by the subsystem or pathway that their identifiers have in BiGG, VMH, KEGG or MetaCyc, so a group may be only a fragment of its pathway.

1. Quinon:iron(III) oxidoreductase (FERIRDe)
   2 Fe3+ [extracellular space] + Ubiquinol [cytosol] => 2 Fe2+ [extracellular space] + 2 H+ [extracellular space] + Ubiquinone [cytosol]

2. Ferredoxin NADPH linked hydrogenase (HYDFDN2r)
   2 H2 + Nicotinamide adenine dinucleotide phosphate + Ferredoxin (oxidized form 4:2) <=> 3 H+ + Nicotinamide adenine dinucleotide phosphate - reduced + Ferredoxin (reduced form 4:2)  (cytosol)

3. NADH dehydrogenase (NADHDH)
   3 H+ [cytosol] + Nicotinamide adenine dinucleotide - reduced [cytosol] + Ubiquinone [cytosol] => Nicotinamide adenine dinucleotide [cytosol] + 2 H+ [extracellular space] + Ubiquinol [cytosol]
   Genes: B5D51_RS00565 or B5D51_RS13730

4. Succinate dehydrogenase cytochrome b (SUCD3)
   Flavin adenine dinucleotide reduced + Ubiquinone => Flavin adenine dinucleotide oxidized + Ubiquinol  (cytosol)
   Genes: B5D51_RS04955

5. Rubredoxin oxidoreductase (RDXR)
   Nicotinamide adenine dinucleotide - reduced + 2 Rubredoxin oxidized => H+ + Nicotinamide adenine dinucleotide + 2 Rubredoxin reduced  (cytosol)
   Genes: (rd and WP_048515085.1) or (WP_048515085.1 and B5D51_RS06515)

6. Rubredoxin oxygen reductase (ROO)
   4 H+ + O2 + 4 Rubredoxin reduced => 2 H2O + 4 Rubredoxin oxidized  (cytosol)
   Genes: (rd and B5D51_RS06790) or (B5D51_RS06790 and B5D51_RS06515)

Genes: B5D51_RS00565, B5D51_RS13730, rd, WP_048515085.1, B5D51_RS06515, B5D51_RS06790, B5D51_RS04955